L-arginine biosynthesis in Chryseobacterium oranimense

Class: Amino-acid biosynthesis. Proteins placed by automatic annotation (unreviewed entries).

Sub-pathway: N(2)-acetyl-L-ornithine from L-glutamate
Step 2 of 4: acetylglutamate kinase (EC 2.7.2.8). Genes: argB (SAMN05421866_3067, A0A1M5TPK6)
  N-acetyl-L-glutamate + ATP = N-acetyl-L-glutamyl 5-phosphate + ADP [RHEA:14629]
Step 3 of 4: N-acetyl-gamma-glutamyl-phosphate reductase (EC 1.2.1.38). Genes: argC (SAMN05421866_3064, A0A1M5TPN6)
  N-acetyl-L-glutamate 5-semialdehyde + phosphate + NADP(+) = N-acetyl-L-glutamyl 5-phosphate + NADPH + H(+) [RHEA:21588]

Sub-pathway: carbamoyl phosphate from bicarbonate
Step 1 of 1: carbamoyl-phosphate synthase (glutamine-hydrolyzing) (EC 6.3.5.5). Genes: carA (SAMN05421866_3072, A0A1M5TQD8)
  hydrogencarbonate + L-glutamine + 2 ATP + H2O = carbamoyl phosphate + L-glutamate + 2 ADP + phosphate + 2 H(+) [RHEA:18633]
  L-glutamine + H2O = L-glutamate + NH4(+) [RHEA:15889]
Step 1 of 1: carbamoyl-phosphate synthase (glutamine-hydrolyzing) (EC 6.3.5.5); carbamoyl-phosphate synthase (ammonia) (EC 6.3.4.16). Genes: carB (SAMN05421866_3074, A0A1M5TQE9)
  hydrogencarbonate + L-glutamine + 2 ATP + H2O = carbamoyl phosphate + L-glutamate + 2 ADP + phosphate + 2 H(+) [RHEA:18633]
  hydrogencarbonate + NH4(+) + 2 ATP = carbamoyl phosphate + 2 ADP + phosphate + 2 H(+) [RHEA:18029]

Sub-pathway: L-arginine from L-ornithine and carbamoyl phosphate
Step 3 of 3: argininosuccinate lyase (EC 4.3.2.1). Genes: argH (SAMN05421866_3069, A0A1M5TPX1)
  2-(N(omega)-L-arginino)succinate = fumarate + L-arginine [RHEA:24020]

Not placed at a step:
Member: N-succinylornithine carbamoyltransferase (EC 2.1.3.11). Genes: argF' (SAMN05421866_3066, A0A1M5TPX3)
  N(2)-succinyl-L-ornithine + carbamoyl phosphate = N(2)-succinyl-L-citrulline + phosphate + H(+) [RHEA:25884]
Other members. Genes: SAMN05421866_3063 (A0A1M5TP71)
